Pathway: Monobactam biosynthesis - Pseudomonas atacamensis
KEGG pathway pata00261
Organism: Pseudomonas atacamensis (Prokaryotes > Bacteria > other Gammaproteobacteria > Pseudomonas)
The steps and any description are KEGG's general ones. This genome's genes are matched to them by orthology.
Only part of this genome's gene assignments is listed here.
Class: Metabolism > Biosynthesis of other secondary metabolites

Reactions
Sulfate => Adenylyl sulfate. ATP + Sulfate <=> Diphosphate + Adenylyl sulfate (R00529, EC 2.7.7.4). Catalysed by bifunctional enzyme CysN/CysC: cysN (JWU58_23115); sulfate adenylyltransferase subunit 2: cysD (JWU58_23125).
(2S,4S)-4-Hydroxy-2,3,4,5-tetrahydrodipicolinate => 2,3,4,5-Tetrahydrodipicolinate. 2,3,4,5-Tetrahydrodipicolinate + NAD+ + H2O <=> (2S,4S)-4-Hydroxy-2,3,4,5-tetrahydrodipicolinate + NADH + H+ (R04198, EC 1.17.1.8). Catalysed by 4-hydroxy-tetrahydrodipicolinate reductase: dapB (JWU58_23695).
(2S,4S)-4-Hydroxy-2,3,4,5-tetrahydrodipicolinate => 2,3,4,5-Tetrahydrodipicolinate. 2,3,4,5-Tetrahydrodipicolinate + NADP+ + H2O <=> (2S,4S)-4-Hydroxy-2,3,4,5-tetrahydrodipicolinate + NADPH + H+ (R04199, EC 1.17.1.8). Catalysed by 4-hydroxy-tetrahydrodipicolinate reductase: dapB.
Tabtoxinine-beta-lactam => N1-Acetyl-tabtoxinine-beta-lactam. Acetyl-CoA + Tabtoxinine-beta-lactam <=> CoA + N1-Acetyl-tabtoxinine-beta-lactam (R10893, EC 2.3.1.-). Catalysed by acetyltransferase: JWU58_24480.

Other genes on the map
asd (JWU58_17850): aspartate-semialdehyde dehydrogenase [K00133; EC 1.2.1.11]
